Isoleucine, leucine, valine biosynthesis in Silicimonas algicola KC90

Genome GCF_003970735.1 (Alphaproteobacteria); 11 of 11 orthologous groups present.

- IlvA, Threonine deaminase (COG1171; EC 4.3.1.19): EF888_RS04870 (WP_109757710.1, 322 aa), EF888_RS15685 (WP_109759912.1, 335 aa), EF888_RS17645 (WP_109759551.1, 323 aa)
- IlvB, Acetolactate synthase large subunit (COG0028; EC 2.2.1.6): EF888_RS00320 (WP_109759326.1, 553 aa), EF888_RS09180 (WP_109758712.1, 564 aa), EF888_RS12520 (WP_109758273.1, 587 aa), EF888_RS14015 (WP_109758003.1, 560 aa), EF888_RS14130 (WP_206508318.1, 590 aa), EF888_RS14595 (WP_206508324.1, 558 aa), EF888_RS14645 (WP_109760711.1, 557 aa), EF888_RS14775 (WP_109760686.1, 551 aa), EF888_RS14890 (WP_109761215.1, 545 aa)
- IlvH, Acetolactate synthase small subunit (COG0440; EC 2.2.1.6): EF888_RS12530 (WP_109758272.1, 189 aa)
- IlvC, Ketol-acid reductoisomerase (COG0059; EC 1.1.1.86): EF888_RS09560 (WP_109758784.1, 340 aa)
- IlvD, Dihydroxyacid dehydratase (COG0129; EC 4.2.1.9): EF888_RS12455 (WP_109758285.1, 600 aa), EF888_RS14270 (WP_109760777.1, 577 aa), EF888_RS17405 (WP_109759598.1, 588 aa), EF888_RS21545 (WP_109759260.1, 594 aa)
- LeuA, Isopropylmalate synthase (COG0119; EC 2.3.3.13): EF888_RS02395 (WP_109757279.1, 522 aa), EF888_RS12190 (WP_109758331.1, 544 aa), EF888_RS14760 (WP_109760689.1, 315 aa), EF888_RS15015 (WP_109761056.1, 315 aa)
- LeuC, 3-isopropylmalate dehydratase large subunit (COG0065; EC 4.2.1.33): EF888_RS19620 (WP_109760447.1, 468 aa)
- LeuD, 3-isopropylmalate dehydratase small subunit (COG0066; EC 4.2.1.33): EF888_RS19635 (WP_109760444.1, 202 aa)
- IlvE, Branched-chain amino acid aminotransferase (COG0115; EC 2.6.1.42): EF888_RS00605 (WP_109760644.1, 288 aa), EF888_RS18350 (WP_109759431.1, 288 aa), EF888_RS18925 (WP_109760876.1, 287 aa), EF888_RS21175 (WP_109759194.1, 298 aa)
- AspB, Alanine aminotransferase (COG0436; EC 2.6.1.2): EF888_RS01160 (WP_109760549.1, 392 aa), EF888_RS03205 (WP_109757422.1, 400 aa), EF888_RS07670 (WP_109760054.1, 390 aa), EF888_RS08385 (WP_109758571.1, 383 aa), EF888_RS12205 (WP_109758328.1, 391 aa)
- TyrB, Aromatic amino acid transferase (COG1448; EC 2.6.1.57): EF888_RS17425 (WP_109759594.1, 394 aa)
